Organism: Cardamine hirsuta
Source: MapMan bin assignment (PLAZA 5.0)

Lysophospholipase (7):
CARHR046240, CARHR195390, CARHR195450, CARHR195460, CARHR212660, CARHR231540, CARHR255900

Synthase (4):
CARHR078440, CARHR236570, CARHR194590, CARHR217070

Synthase (1):
CARHR189620

MapMan bin: Cell wall organisation > cutin and suberin > cutin polyester biosynthesis
Identifier: 21.9.5
Parent bin: Cell wall organisation > cutin and suberin
Child terms with annotated genes: Cell wall organisation > cutin and suberin > cutin polyester biosynthesis > lysophospholipase (BDG) (7); Cell wall organisation > cutin and suberin > cutin polyester biosynthesis > cutin synthase (CD) (4); Cell wall organisation > cutin and suberin > cutin polyester biosynthesis > cutin synthase (DCR) (1)
